Amino acid metabolism > degradation > branched-chain amino acid > branched-chain alpha-keto acid dehydrogenase complex > lipoamide acyltransferase component E2
Beta vulgaris, MapMan bin assignment (PLAZA 5.0)

Identifier: 4.2.7.2.2
Parent bin: Amino acid metabolism > degradation > branched-chain amino acid > branched-chain alpha-keto acid dehydrogenase complex

Genes assigned to this bin (1):
- EL10Ac3g06632
